One subsystem of 1917870.4 (emmamglass/ProbioticsAndWomensHealth), a genome-scale metabolic model of Clostridium pacaense: 7 reactions and 9 genes.
The model file names no subsystems; reactions are grouped by the subsystem or pathway that their identifiers have in BiGG, VMH, KEGG or MetaCyc, so a group may be only a fragment of its pathway.
Identifiers like cbol:CGC65_02310 are KEGG genes, often of other species, which seem to stand in for this genome's matching genes.

reaction | equation | compartment | EC | gene rule | PMID
Hydroxyethylthiazole Kinase | 4-Methyl-5--2-hydroxyethyl-thiazole + ATP <-> ADP + H+ + 4-Methyl-5--2-phosphoethyl-thiazole | cytosol | 2.7.1.50 | cbol:CGC65_02310 | -
Tmp-Ppase | 4-Methyl-5--2-phosphoethyl-thiazole + 4-Amino-2-methyl-5-diphosphomethylpyrimidine + H+ <-> Thiamine phosphate + PPi | cytosol | 2.5.1.3 | lacy:A4V08_14715 or rto:RTO_25310 | -
Rxnqt-4191.D | H2O + Thiamine phosphate -> Thiamin + Phosphate + H+ | cytosol | 3.1.3.-, 3.1.3.100, 3.1.3.2 | psuu:Psuf_007680 or llm:llmg_1854 or cbol:CGC65_16745 | -
Thiamine Pyrophosphokinase | ATP + Thiamin <-> AMP + TPP + H+ | cytosol | 2.7.6.2 | cbol:CGC65_16735 | -
Thiamin Diphosphate Phosphohydrolase | H2O + TPP <-> Phosphate + H+ + Thiamine phosphate | cytosol | 3.6.1.15 | psuu:Psuf_007680 or cbol:CGC65_16745 | -
ATP:thiamine phosphotransferase | ADP + Thiamine phosphate -> ATP + Thiamin | cytosol | 2.7.1.89 | meta:Y590_08390 | -
1-Deoxy-D-Xylulose-5-Phosphate Synthase | Pyruvate + H+ + Glyceraldehyde3-phosphate -> CO2 + 1-deoxy-D-xylulose5-phosphate | cytosol | 2.2.1.7 | cbol:CGC65_20890 | -

Genes: lacy:A4V08_14715, rto:RTO_25310, psuu:Psuf_007680, llm:llmg_1854, cbol:CGC65_16745, cbol:CGC65_16735, cbol:CGC65_02310, cbol:CGC65_20890, meta:Y590_08390

Subsystem: Thiamine metabolism